Cell wall organisation > hemicellulose > xylan > modification and degradation > endo-beta-1,4-xylanase
Zoysia japonica ssp. nagirizaki, MapMan bin assignment (PLAZA 5.0)

Identifier: 21.2.2.2.4
Parent bin: Cell wall organisation > hemicellulose > xylan > modification and degradation

Genes assigned to this bin (1):
- Zjn_sc00014.1.g00040.1.am.mk
